# Valine, leucine and isoleucine degradation - Vibrio sabulosilitoris MAO6
KEGG pathway vsb00280
Organism: Vibrio sabulosilitoris MAO6
Projected from a reference pathway through KEGG orthologs, so not all of it need apply to this organism.
Only part of this genome's gene assignments is listed here.
Class: Metabolism > Amino acid metabolism

[Reactions]
Enzyme N6-(dihydrolipoyl)lysine => Enzyme N6-(lipoyl)lysine. Enzyme N6-(dihydrolipoyl)lysine + NAD+ <=> Enzyme N6-(lipoyl)lysine + NADH + H+ (R07618, EC 1.8.1.4). Catalysed by dihydrolipoyl dehydrogenase: MAO6_06240, lpdA_1 (MAO6_08590).
2-Methylacetoacetyl-CoA => Propanoyl-CoA + Acetyl-CoA. Propanoyl-CoA + Acetyl-CoA <=> CoA + 2-Methylacetoacetyl-CoA (R00927, EC 2.3.1.16). Catalysed by acetyl-CoA acyltransferase: fadA (MAO6_03710).
Acetyl-CoA <=> Acetoacetyl-CoA. 2 Acetyl-CoA <=> CoA + Acetoacetyl-CoA (R00238, EC 2.3.1.16). Catalysed by acetyl-CoA acyltransferase: fadA.
